Organism: Thermodesulfobium acidiphilum. Proteins placed by automatic annotation (unreviewed entries).

Sub-pathway: D-alanine from L-alanine
Step 1 of 1: alanine racemase (EC 5.1.1.1). Genes: TDSAC_0232 (A0A2R4VYU7)
  L-alanine = D-alanine [RHEA:20249]

Pathway: D-alanine biosynthesis (amino-acid biosynthesis) in Thermodesulfobium acidiphilum.
